A KEGG organism pathway
Organism: Pseudomonas batumici (Prokaryotes > Bacteria > other Gammaproteobacteria > Pseudomonas)
The steps and any description are KEGG's general ones. This genome's genes are matched to them by orthology.
Only part of this genome's gene assignments is listed here.

Genes:
flgB (NUH87_24240): flagellar basal-body rod protein FlgB [K02387]
flgC (NUH87_24245): flagellar basal-body rod protein FlgC [K02388]
flgD (NUH87_24250): flagellar basal-body rod modification protein FlgD [K02389]
flgE (NUH87_24255): flagellar hook protein FlgE [K02390]
flgG (NUH87_09560): flagellar basal-body rod protein FlgG [K02392]
flgH (NUH87_09555): flagellar L-ring protein FlgH [K02393]
flgJ (NUH87_09545): peptidoglycan hydrolase FlgJ [K02395]
flgK (NUH87_09540): flagellar hook-associated protein 1 [K02396]
flgM (NUH87_24220): negative regulator of flagellin synthesis FlgM [K02398]
NUH87_24215: flagellar protein FlgN [K02399]
flhA (NUH87_09300): flagellar biosynthesis protein FlhA [K02400]
flhB (NUH87_09315): flagellar biosynthesis protein FlhB [K02401]
fliA (NUH87_09285): RNA polymerase sigma factor FliA [K02405]
NUH87_09440: flagellin domain-containing protein [K02406]
fliD (NUH87_09430): flagellar hook-associated protein 2 [K02407]
fliE (NUH87_09400): flagellar hook-basal body complex protein FliE [K02408]
fliF (NUH87_09395): flagellar M-ring protein FliF [K02409]
fliG (NUH87_09390): flagellar motor switch protein FliG [K02410]
fliH (NUH87_09385): flagellar assembly protein FliH [K02411]
fliI (NUH87_09380): flagellum-specific ATP synthase [K02412; EC 7.4.2.8]
fliJ (NUH87_09375): flagellar protein FliJ [K02413]
NUH87_18510: flagellar basal body-associated protein FliL [K02415]
fliM (NUH87_09345): flagellar motor switch protein FliM [K02416]
fliN (NUH87_09340): flagellar motor switch protein FliN [K02417]
fliO (NUH87_09335): flagellar protein FliO/FliZ [K02418]
fliP (NUH87_09330): flagellar biosynthesis protein FliP [K02419]
fliQ (NUH87_09325): flagellar biosynthesis protein FliQ [K02420]
fliR (NUH87_09320): flagellar biosynthesis protein FliR [K02421]
fliS (NUH87_09425): flagellar secretion chaperone FliS [K02422]
NUH87_09420: flagellar protein FliT [K02423]
motD (NUH87_09255): chemotaxis protein MotB [K02557]
motB (NUH87_14725): chemotaxis protein MotB [K02557]
rpoD (NUH87_20110): RNA polymerase primary sigma factor [K03086]

This pathway is Flagellar assembly - Pseudomonas batumici.
KEGG pathway pbam02040
Class: Cellular Processes > Cell motility
